A KEGG organism pathway
Organism: Helicovermis profundi (Prokaryotes > Bacteria > Clostridia > Helicovermis)
Derived from the reference map by orthology, which does not show that the pathway is active here.

## Reactions
  UDP-alpha-D-galactose <=> UDP-glucose. UDP-glucose <=> UDP-alpha-D-galactose (R00291, EC 5.1.3.2). Catalysed by UDP-glucose 4-epimerase: galE (HLPR_07430).
  D-Tagatose 6-phosphate <=> D-Tagatose 1,6-bisphosphate. D-Tagatose 6-phosphate + ATP <=> D-Tagatose 1,6-bisphosphate + ADP (R03236, EC 2.7.1.11). Catalysed by 6-phosphofructokinase 1: pfkA (HLPR_20750); ATP-dependent phosphofructokinase / diphosphate-dependent phosphofructokinase: HLPR_05430.
  D-Tagatose 6-phosphate <=> D-Tagatose 1,6-bisphosphate. CTP + D-Tagatose 6-phosphate <=> CDP + D-Tagatose 1,6-bisphosphate (R03237, EC 2.7.1.11). Catalysed by 6-phosphofructokinase 1: pfkA.
  D-Tagatose 6-phosphate <=> D-Tagatose 1,6-bisphosphate. UTP + D-Tagatose 6-phosphate <=> UDP + D-Tagatose 1,6-bisphosphate (R03238, EC 2.7.1.11). Catalysed by 6-phosphofructokinase 1: pfkA.
  D-Tagatose 6-phosphate <=> D-Tagatose 1,6-bisphosphate. ITP + D-Tagatose 6-phosphate <=> IDP + D-Tagatose 1,6-bisphosphate (R03239, EC 2.7.1.11). Catalysed by 6-phosphofructokinase 1: pfkA.
  Galactitol => Galactitol 1-phosphate. Galactitol + Protein N(pi)-phospho-L-histidine <=> Galactitol 1-phosphate + Protein histidine (R05570, EC 2.7.1.200). Catalysed by galactitol PTS system EIIC component: HLPR_22150.
  alpha-D-Glucose <=> alpha-D-Glucose 6-phosphate. ATP + alpha-D-Glucose <=> ADP + alpha-D-Glucose 6-phosphate (R01786, EC 2.7.1.2). Catalysed by glucokinase: HLPR_14930.
  D-Glucose 1-phosphate <=> UDP-glucose. UTP + D-Glucose 1-phosphate <=> Diphosphate + UDP-glucose (R00289, EC 2.7.7.9). Catalysed by UTP--glucose-1-phosphate uridylyltransferase: galU (HLPR_23890).
  D-Glucose 1-phosphate <=> alpha-D-Glucose 6-phosphate (R00959, EC 5.4.2.2). Catalysed by phosphoglucomutase: HLPR_25570.

Name of this pathway: Galactose metabolism - Helicovermis profundi
KEGG pathway hprf00052
Class: Metabolism > Carbohydrate metabolism
